Organism: Salinicoccus cyprini. Proteins placed by automatic annotation (unreviewed entries).

Member: thymidylate synthase (EC 2.1.1.45). Genes: thyA (FO441_04625, A0A558AZ89)
  dUMP + (6R)-5,10-methylene-5,6,7,8-tetrahydrofolate = 7,8-dihydrofolate + dTMP [RHEA:12104]

Pathway: dTTP biosynthesis (pyrimidine metabolism) in Salinicoccus cyprini.
